L-proline biosynthesis in Flexilinea flocculi

Class: Amino-acid biosynthesis. Proteins placed by automatic annotation (unreviewed entries).

Sub-pathway: L-glutamate 5-semialdehyde from L-glutamate
Step 1 of 2: glutamate 5-kinase (EC 2.7.2.11). Genes: proB (ATC1_13611, A0A0S7BV29)
  L-glutamate + ATP = L-glutamyl 5-phosphate + ADP [RHEA:14877]
Step 2 of 2: glutamate-5-semialdehyde dehydrogenase (EC 1.2.1.41). Genes: proA (ATC1_13612, A0A0S7BK16)
  L-glutamate 5-semialdehyde + phosphate + NADP(+) = L-glutamyl 5-phosphate + NADPH + H(+) [RHEA:19541]

Sub-pathway: L-proline from L-glutamate 5-semialdehyde
Step 1 of 1: pyrroline-5-carboxylate reductase (EC 1.5.1.2). Genes: proC (ATC1_131612, A0A0S7BWM9)
  L-proline + NAD(+) = (S)-1-pyrroline-5-carboxylate + NADH + 2 H(+) [RHEA:14105]
  L-proline + NADP(+) = (S)-1-pyrroline-5-carboxylate + NADPH + 2 H(+) [RHEA:14109]
